Organism: Syntrophothermus lipocalidus DSM 12680, genome GCF_000092405.1 (Clostridia); 3 of 5 orthologous groups of one pathway present.

- XapA, Purine nucleoside phosphorylase (COG0005; EC 2.4.2.1): SLIP_RS04420 (WP_013175079.1, 266 aa), SLIP_RS05755 (WP_013175339.1, 279 aa), SLIP_RS06360 (WP_148216636.1, 269 aa)
- Apt, Adenine/guanine phosphoribosyltransferases (COG0503; EC 2.4.2.7): SLIP_RS04425 (WP_013175080.1, 172 aa)
- HptA, Hypoxanthine-guanine phosphoribosyltransferase (COG0634; EC 2.4.2.8): SLIP_RS02870 (WP_013174775.1, 182 aa)
Not found in this genome: DeoD (COG0813), Hpt1 (COG2236)

Pathway or system: Purine salvage.
